MapMan bin: External stimuli response > toxic compounds > arsenic > glutathione-mediated detoxification > class lambda glutathione S-transferase
Species: Triticum aestivum
Database: MapMan bin assignment (PLAZA 5.0)
Identifier: 26.7.2.3.2
Parent bin: External stimuli response > toxic compounds > arsenic > glutathione-mediated detoxification

Genes assigned to this bin (14):
LOC123097838, LOC123097840, LOC123097837, LOC123092522, TraesCS7D03G1055700, LOC123085512, LOC123092521, LOC123154307, LOC543369, LOC123094934, LOC123085509, LOC123177190, LOC123085511, LOC123081849
